L-phenylalanine degradation in Tachuris rubrigastra

Class: Amino-acid degradation. Proteins placed by automatic annotation (unreviewed entries).

Sub-pathway: acetoacetate and fumarate from L-phenylalanine
Step 1 of 6: phenylalanine 4-monooxygenase (EC 1.14.16.1). Genes: Pah (TACRUB_R06960, A0A7K4WDQ1)
  (6R)-L-erythro-5,6,7,8-tetrahydrobiopterin + L-phenylalanine + O2 = (4aS,6R)-4a-hydroxy-L-erythro-5,6,7,8-tetrahydrobiopterin + L-tyrosine [RHEA:20273]
Step 2 of 6: tyrosine transaminase (EC 2.6.1.5); aromatic-amino-acid transaminase (EC 2.6.1.57). Genes: Tat (TACRUB_R10956, A0A7K4VZT7)
  L-tyrosine + 2-oxoglutarate = 3-(4-hydroxyphenyl)pyruvate + L-glutamate [RHEA:15093]
Step 4 of 6: homogentisate 1,2-dioxygenase (EC 1.13.11.5). Genes: Hgd (TACRUB_R00527, A0A7K4WAB1)
  homogentisate + O2 = 4-maleylacetoacetate + H(+) [RHEA:15449]
Step 5 of 6: maleylacetoacetate isomerase (EC 5.2.1.2); glutathione transferase (EC 2.5.1.18). Genes: Gstz1 (TACRUB_R12207, A0A7K4WSL2)
  4-maleylacetoacetate = 4-fumarylacetoacetate [RHEA:14817]
  RX + glutathione = an S-substituted glutathione + a halide anion + H(+) [RHEA:16437]
Step 6 of 6: fumarylacetoacetase (EC 3.7.1.2). Genes: Fah (TACRUB_R02042, A0A7K4W9H2)
  4-fumarylacetoacetate + H2O = acetoacetate + fumarate + H(+) [RHEA:10244]
